# Phenylalanine metabolism - Sphingosinicella microcystinivorans
KEGG pathway smic00360
Organism: Sphingosinicella microcystinivorans (Prokaryotes > Bacteria > Alphaproteobacteria > Sphingosinicella)
Genes are placed on KEGG's reference pathway by orthology. The organism may not use every step.
Class: Metabolism > Amino acid metabolism

[Phenylacetate degradation, phenylaxetate => acetyl-CoA/succinyl-CoA (module M00878, partly present)]
1) Phenylacetic acid => Phenylacetyl-CoA. ATP + Phenylacetic acid + CoA <=> AMP + Diphosphate + Phenylacetyl-CoA (R02539, EC 6.2.1.30). Catalysed by phenylacetate-CoA ligase: paaF_2 (SmB9_08760), paaF_1 (SmB9_02280).
2) Phenylacetyl-CoA => 2-(1,2-Epoxy-1,2-dihydrophenyl)acetyl-CoA. Phenylacetyl-CoA + Oxygen + NADPH + H+ <=> 2-(1,2-Epoxy-1,2-dihydrophenyl)acetyl-CoA + H2O + NADP+ (R09838, EC 1.14.13.149). Catalysed by ring-1,2-phenylacetyl-CoA epoxidase subunit PaaA: paaA (SmB9_08870); ring-1,2-phenylacetyl-CoA epoxidase subunit PaaB: paaB (SmB9_08860); ring-1,2-phenylacetyl-CoA epoxidase subunit PaaC: paaC (SmB9_08850); ring-1,2-phenylacetyl-CoA epoxidase subunit PaaD: paaD (SmB9_08840); ring-1,2-phenylacetyl-CoA epoxidase subunit PaaE: paaE (SmB9_08830).
3) 2-(1,2-Epoxy-1,2-dihydrophenyl)acetyl-CoA <=> 2-Oxepin-2(3H)-ylideneacetyl-CoA (R09837, EC 5.3.3.18). Catalysed by 2-(1,2-epoxy-1,2-dihydrophenyl)acetyl-CoA isomerase: SmB9_01210, paaG_1 (SmB9_08900), SmB9_04030.
4) 2-Oxepin-2(3H)-ylideneacetyl-CoA => 3-Oxo-5,6-dehydrosuberyl-CoA semialdehyde. 2-Oxepin-2(3H)-ylideneacetyl-CoA + H2O <=> 3-Oxo-5,6-dehydrosuberyl-CoA semialdehyde (R09836, EC 3.3.2.12). Catalysed by oxepin-CoA hydrolase / 3-oxo-5,6-dehydrosuberyl-CoA semialdehyde dehydrogenase: paaZ (SmB9_08910).
5) 3-Oxo-5,6-dehydrosuberyl-CoA semialdehyde => 3-Oxo-5,6-dehydrosuberyl-CoA. 3-Oxo-5,6-dehydrosuberyl-CoA semialdehyde + NADP+ + H2O <=> 3-Oxo-5,6-dehydrosuberyl-CoA + NADPH + H+ (R09820, EC 1.2.1.91). Catalysed by oxepin-CoA hydrolase / 3-oxo-5,6-dehydrosuberyl-CoA semialdehyde dehydrogenase: paaZ.
6) 3-Oxo-5,6-dehydrosuberyl-CoA => 5-Carboxy-2-pentenoyl-CoA. 3-Oxo-5,6-dehydrosuberyl-CoA + CoA <=> 5-Carboxy-2-pentenoyl-CoA + Acetyl-CoA (R09839, EC 2.3.1.223). Catalysed by 2-(1,2-epoxy-1,2-dihydrophenyl)acetyl-CoA isomerase: SmB9_01210, paaG_1, SmB9_04030.
7) 5-Carboxy-2-pentenoyl-CoA => (3S)-3-Hydroxyadipyl-CoA. Reaction R06942. No gene is listed for this step.
8) (3S)-3-Hydroxyadipyl-CoA => 3-Oxoadipyl-CoA. (3S)-3-Hydroxyadipyl-CoA + NAD+ <=> 3-Oxoadipyl-CoA + NADH + H+ (R06941, EC 1.1.1.157). Catalysed by 3-hydroxybutyryl-CoA dehydrogenase: SmB9_24170, hbdA (SmB9_32810), SmB9_08230.
9) 3-Oxoadipyl-CoA => Succinyl-CoA. Reaction R00829. No gene is listed for this step.

[Further reactions]
  trans-Cinnamate => cis-3-(3-Carboxyethenyl)-3,5-cyclohexadiene-1,2-diol. trans-Cinnamate + Oxygen + NADH + H+ <=> cis-3-(3-Carboxyethenyl)-3,5-cyclohexadiene-1,2-diol + NAD+ (R06783, EC 1.14.12.19). Catalysed by 3-phenylpropionate/trans-cinnamate dioxygenase ferredoxin reductase component: SmB9_27880.
  trans-3-Hydroxycinnamate => trans-2,3-Dihydroxycinnamate. trans-3-Hydroxycinnamate + Oxygen + NADH + H+ <=> trans-2,3-Dihydroxycinnamate + H2O + NAD+ (R06787, EC 1.14.13.127). Catalysed by 3-(3-hydroxy-phenyl)propionate hydroxylase: SmB9_08720.
  3-(3-Hydroxyphenyl)propanoic acid => 3-(2,3-Dihydroxyphenyl)propanoate. 3-(3-Hydroxyphenyl)propanoic acid + Oxygen + NADH + H+ <=> 3-(2,3-Dihydroxyphenyl)propanoate + H2O + NAD+ (R06786, EC 1.14.13.127). Catalysed by 3-(3-hydroxy-phenyl)propionate hydroxylase: SmB9_08720.
  Phenylpropanoate => cis-3-(Carboxy-ethyl)-3,5-cyclo-hexadiene-1,2-diol. Phenylpropanoate + Oxygen + NADH + H+ <=> cis-3-(Carboxy-ethyl)-3,5-cyclo-hexadiene-1,2-diol + NAD+ (R06782, EC 1.14.12.19). Catalysed by 3-phenylpropionate/trans-cinnamate dioxygenase ferredoxin reductase component: SmB9_27880.
  Phenylacetyl-CoA => Phenylacetic acid. Phenylacetyl-CoA + H2O <=> Phenylacetic acid + CoA (R09840, EC 3.1.2.-). Catalysed by acyl-CoA thioesterase: paaI (SmB9_08890).
  Phenylpyruvate <=> L-Phenylalanine. L-Phenylalanine + 2-Oxoglutarate <=> Phenylpyruvate + L-Glutamate (R00694, EC 2.6.1.1, 2.6.1.57, 2.6.1.9). Catalysed by aspartate aminotransferase: aatA (SmB9_28730); histidinol-phosphate aminotransferase: hisC2 (SmB9_09410), hisC (SmB9_36210); aromatic-amino-acid transaminase: SmB9_00720, SmB9_16920.
  D-Phenylalanine => Phenylpyruvate. D-Phenylalanine + H2O + Quinone <=> Phenylpyruvate + Ammonia + Hydroquinone (R01374, EC 1.4.5.1). Catalysed by D-amino-acid dehydrogenase: dadA_2 (SmB9_38070), dadA_1 (SmB9_17730).
  Phenylpyruvate => 2-Hydroxyphenylacetate. Phenylpyruvate + Oxygen <=> 2-Hydroxyphenylacetate + CO2 (R01372, EC 1.13.11.27). Catalysed by 4-hydroxyphenylpyruvate dioxygenase: SmB9_13690.
  D-Phenylalanine <=> Phenylpyruvate. D-Phenylalanine + 2-Oxoglutarate <=> Phenylpyruvate + D-Glutamate (R01582, EC 2.6.1.21). Catalysed by D-alanine transaminase: SmB9_19520.
  2-Phenylacetamide => Phenylacetic acid. 2-Phenylacetamide + H2O <=> Phenylacetic acid + Ammonia (R02540, EC 3.5.1.4). Catalysed by amidase: SmB9_19350, amiC (SmB9_29400), SmB9_16760, gatAX (SmB9_01690).
  L-Phenylalanine => 2-Phenylacetamide. L-Phenylalanine + Oxygen <=> 2-Phenylacetamide + CO2 (R00698, EC 1.11.1.21). Catalysed by catalase-peroxidase: katG1 (SmB9_07030).
